Organism: Paenibacillus antri. Proteins placed by automatic annotation (unreviewed entries).

Sub-pathway: L-cysteine from L-serine
Step 1 of 2: serine O-acetyltransferase (EC 2.3.1.30). Genes: cysE (FE782_30265, A0A5R9G2I9)
  L-serine + acetyl-CoA = O-acetyl-L-serine + CoA [RHEA:24560]
Step 2 of 2: cysteine synthase (EC 2.5.1.47). Genes: cysK (FE782_29835, A0A5R9FX82), cysK (FE782_08375, A0A5R9G8V7)
  O-acetyl-L-serine + hydrogen sulfide = L-cysteine + acetate [RHEA:14829]

Not placed at a step:
Other members. Genes: cysK (FE782_32075, A0A5R9FZL0)

Pathway: L-cysteine biosynthesis (amino-acid biosynthesis) in Paenibacillus antri.
